Path2Models BMID000000141464: Flavone and flavonol biosynthesis
Organism: Arabidopsis lyrata subsp. lyrata
7 reactions and 4 genes.
The model assigns no subsystems; reactions are grouped by the KEGG pathway of their KEGG reaction, so a group may be only a fragment of its pathway. Arrows are two-way because the pipeline did not curate directions.

1. flavonoid,NADPH:oxygen oxidoreductase (3'-hydroxylating) (MNXR57812_i), EC 1.14.13.21
   H2O + Luteolin + NADP(+) ⇌ H(+) + dioxygen + NADPH + Apigenin  (intracellular)
   Genes: LOC9309404 [ARALYDRAFT_487632]
   KEGG R06537

2. flavonoid,NADPH:oxygen oxidoreductase (3'-hydroxylating) (MNXR58678_i), EC 1.14.13.21
   H2O + NADP(+) + quercetin ⇌ H(+) + kaempferol + dioxygen + NADPH  (intracellular)
   Genes: LOC9309404 [ARALYDRAFT_487632]
   KEGG R06538

3. UDPglucose:flavonol 3-O-D-glucosyltransferase (MNXR58603_i), EC 2.4.1.237, 2.4.1.91
   H(+) + UDP + kaempferol-3-glucoside ⇌ kaempferol + UDP-D-glucose(2-)  (intracellular)
   Genes: LOC9309876 [ARALYDRAFT_326139]
   KEGG R06611

4. UDP-L-rhamnose:kaempferol 3-O-rhamnosyltransferase (MNXR61230_i), EC 2.4.1.-
   H(+) + UDP + kaempferol-3-rhamnoside ⇌ kaempferol + UDP-L-rhamnose(2-)  (intracellular)
   Genes: LOC9326939 [ARALYDRAFT_313693]
   KEGG R09802

5. UDP-L-rhamnose:quercetin 3-O-rhamnosyltransferase (MNXR61231_i), EC 2.4.1.-
   H(+) + UDP + quercitrin-7-olate ⇌ quercetin + UDP-L-rhamnose(2-)  (intracellular)
   Genes: LOC9326939 [ARALYDRAFT_313693]
   KEGG R09803

6. S-Adenosyl-L-methionine:3,5,7,3',4'-pentahydroxyfavone 3-O-methyltransferase (MNXR7703_i), EC 2.1.1.76
   H(+) + S-adenosyl-L-homocysteine + 3',4',5-trihydroxy-3-methoxyflavon-7-olate ⇌ S-adenosyl-L-methionine + quercetin  (intracellular)
   Genes: LOC9302099 [ARALYDRAFT_495497]
   KEGG R02157

7. UDPglucose:flavonol 3-O-D-glucosyltransferase (MNXR58604_i), EC 2.4.1.91
   H(+) + UDP + quercetin-3-glucoside ⇌ UDP-D-glucose(2-) + quercetin  (intracellular)
   Genes: LOC9309876 [ARALYDRAFT_326139]
   KEGG R02158

Genes: LOC9309404, LOC9302099, LOC9309876, LOC9326939